Pathway: Lipoic acid metabolism - Branchiostoma belcheri (Belcher's lancelet)
KEGG pathway bbel00785
Organism: Branchiostoma belcheri (Belcher's lancelet) (Eukaryotes > Animals > other Chordates > Cephalochordates)
The steps and any description are KEGG's general ones. This genome's genes are matched to them by orthology.
Class: Metabolism > Metabolism of cofactors and vitamins

## Pyruvate oxidation, pyruvate => acetyl-CoA (module M00307, complete in this genome)
1. Pyruvate + Thiamin diphosphate => 2-(alpha-Hydroxyethyl)thiamine diphosphate. Pyruvate + Thiamin diphosphate <=> 2-(alpha-Hydroxyethyl)thiamine diphosphate + CO2 (R00014, EC 1.2.4.1). Catalysed by pyruvate dehydrogenase E1 component subunit alpha: 109488105; pyruvate dehydrogenase E1 component subunit beta: 109467098.
2. 2-(alpha-Hydroxyethyl)thiamine diphosphate + Enzyme N6-(lipoyl)lysine <=> [Dihydrolipoyllysine-residue acetyltransferase] S-acetyldihydrolipoyllysine + Thiamin diphosphate (R03270, EC 1.2.4.1). Catalysed by pyruvate dehydrogenase E1 component subunit alpha: 109488105; pyruvate dehydrogenase E1 component subunit beta: 109467098.
3. [Dihydrolipoyllysine-residue acetyltransferase] S-acetyldihydrolipoyllysine => Acetyl-CoA + Enzyme N6-(dihydrolipoyl)lysine. Acetyl-CoA + Enzyme N6-(dihydrolipoyl)lysine <=> CoA + [Dihydrolipoyllysine-residue acetyltransferase] S-acetyldihydrolipoyllysine (R02569, EC 2.3.1.12). Catalysed by pyruvate dehydrogenase E2 component (dihydrolipoyllysine-residue acetyltransferase): 109479502.
- Alternative to steps 1-3: Pyruvate => Acetyl-CoA. Pyruvate + CoA + NAD+ <=> Acetyl-CoA + CO2 + NADH + H+ (R00209, EC 1.2.1.104). Catalysed by pyruvate dehydrogenase E1 component subunit alpha: 109488105; pyruvate dehydrogenase E1 component subunit beta: 109467098; dihydrolipoyl dehydrogenase: 109486523; pyruvate dehydrogenase E2 component (dihydrolipoyllysine-residue acetyltransferase): 109479502.
4. Enzyme N6-(dihydrolipoyl)lysine <=> Enzyme N6-(lipoyl)lysine. Enzyme N6-(dihydrolipoyl)lysine + NAD+ <=> Enzyme N6-(lipoyl)lysine + NADH + H+ (R07618, EC 1.8.1.4). Catalysed by dihydrolipoyl dehydrogenase: 109486523.

## Glycine cleavage system (module M00621, complete in this genome)
1. Glycine + Lipoylprotein <=> [Protein]-S8-aminomethyldihydrolipoyllysine + CO2 (R03425, EC 1.4.4.2). Catalysed by glycine cleavage system P protein (glycine dehydrogenase): 109477620.
2. [Protein]-S8-aminomethyldihydrolipoyllysine + Tetrahydrofolate <=> Dihydrolipoylprotein + 5,10-Methylenetetrahydrofolate + Ammonia (R04125, EC 2.1.2.10). Catalysed by glycine cleavage system T protein (aminomethyltransferase): 109472825.
3. Dihydrolipoylprotein <=> Lipoylprotein. Dihydrolipoylprotein + NAD+ <=> Lipoylprotein + NADH + H+ (R03815, EC 1.8.1.4). Catalysed by dihydrolipoyl dehydrogenase: 109486523.
4. From the substrate of step 2: Glycine + Tetrahydrofolate => Ammonia + 5,10-Methylenetetrahydrofolate. Glycine + Tetrahydrofolate + NAD+ <=> 5,10-Methylenetetrahydrofolate + Ammonia + CO2 + NADH + H+ (R01221, EC 1.4.1.27). Catalysed by glycine cleavage system P protein (glycine dehydrogenase): 109477620; dihydrolipoyl dehydrogenase: 109486523; glycine cleavage system T protein (aminomethyltransferase): 109472825.

## Lipoic acid biosynthesis, animals and bacteria, octanoyl-ACP => dihydrolipoyl-H => dihydrolipoyl-E2 (module M00883, complete in this genome)
1. Octanoyl-[acp] => [Glycine cleavage system H]-N6-octanoyl-L-lysine. Octanoyl-[acp] + Glycine cleavage system H <=> [Glycine cleavage system H]-N6-octanoyl-L-lysine + Acyl-carrier protein (R12428, EC 2.3.1.181). Catalysed by lipoyl(octanoyl) transferase 2: 109461729.
2. [Glycine cleavage system H]-N6-octanoyl-L-lysine => Dihydrolipoylprotein. [Glycine cleavage system H]-N6-octanoyl-L-lysine + [Fe-S] cluster scaffold protein carrying a [4Fe-4S]2+ cluster + 2 S-Adenosyl-L-methionine + 2 Reduced [2Fe-2S] ferredoxin + 8 H+ <=> Dihydrolipoylprotein + [Fe-S] cluster scaffold protein + 2 Hydrogen sulfide + 4 Fe2+ + 2 L-Methionine + 2 5'-Deoxyadenosine + 2 Oxidized [2Fe-2S] ferredoxin (R12424, EC 2.8.1.8). Catalysed by lipoyl synthase: 109487615.
3. Dihydrolipoylprotein => Enzyme N6-(dihydrolipoyl)lysine. Dihydrolipoylprotein + Lipoyl-carrier protein E2 <=> Glycine cleavage system H + Enzyme N6-(dihydrolipoyl)lysine (R12432, EC 2.3.1.204). Catalysed by lipoyltransferase 1: 109475615.

## Lipoic acid biosynthesis, plants and bacteria, octanoyl-ACP => dihydrolipoyl-E2/H (module M00881, partly present)
1. Octanoyl-[acp] => [Lipoyl-carrier protein E2]-N6-octanoyl-L-lysine. Octanoyl-[acp] + Lipoyl-carrier protein E2 <=> [Lipoyl-carrier protein E2]-N6-octanoyl-L-lysine + Acyl-carrier protein (R12427, EC 2.3.1.181). Catalysed by lipoyltransferase 1: 109475615.
2. [Lipoyl-carrier protein E2]-N6-octanoyl-L-lysine => Enzyme N6-(dihydrolipoyl)lysine. [Lipoyl-carrier protein E2]-N6-octanoyl-L-lysine + [Fe-S] cluster scaffold protein carrying a [4Fe-4S]2+ cluster + 2 S-Adenosyl-L-methionine + 2 Reduced [2Fe-2S] ferredoxin + 8 H+ <=> Enzyme N6-(dihydrolipoyl)lysine + [Fe-S] cluster scaffold protein + 2 Hydrogen sulfide + 4 Fe2+ + 2 L-Methionine + 2 5'-Deoxyadenosine + 2 Oxidized [2Fe-2S] ferredoxin (R12423, EC 2.8.1.8). Catalysed by lipoyl synthase: 109487615.
3. From the substrate of step 1: Octanoyl-[acp] => [Glycine cleavage system H]-N6-octanoyl-L-lysine. Reaction R12428 (109461729), as in step 1 of module M00883.
4. [Glycine cleavage system H]-N6-octanoyl-L-lysine => Dihydrolipoylprotein. Reaction R12424 (109487615), as in step 2 of module M00883.

## Further reactions
- Links Enzyme N6-(dihydrolipoyl)lysine + 2-Methylpropanoyl-CoA and [Dihydrolipoyllysine-residue (2-methylpropanoyl)transferase] S-(2-methylpropanoyl)dihydrolipoyllysine. 2-Methylpropanoyl-CoA + Enzyme N6-(dihydrolipoyl)lysine <=> CoA + [Dihydrolipoyllysine-residue (2-methylpropanoyl)transferase] S-(2-methylpropanoyl)dihydrolipoyllysine (R02662, EC 2.3.1.168). Catalysed by 2-oxoisovalerate dehydrogenase E2 component (dihydrolipoyl transacylase): 109483495.
- Links Enzyme N6-(dihydrolipoyl)lysine + (S)-2-Methylbutanoyl-CoA and [Dihydrolipoyllysine-residue (2-methylpropanoyl)transferase] S-(2-methylbutanoyl)dihydrolipoyllysine. (S)-2-Methylbutanoyl-CoA + Enzyme N6-(dihydrolipoyl)lysine <=> CoA + [Dihydrolipoyllysine-residue (2-methylpropanoyl)transferase] S-(2-methylbutanoyl)dihydrolipoyllysine (R03174, EC 2.3.1.168). Catalysed by 2-oxoisovalerate dehydrogenase E2 component (dihydrolipoyl transacylase): 109483495.
- Links Enzyme N6-(dihydrolipoyl)lysine + 3-Methylbutanoyl-CoA and [Dihydrolipoyllysine-residue (2-methylpropanoyl)transferase] S-(3-methylbutanoyl)dihydrolipoyllysine. 3-Methylbutanoyl-CoA + Enzyme N6-(dihydrolipoyl)lysine <=> CoA + [Dihydrolipoyllysine-residue (2-methylpropanoyl)transferase] S-(3-methylbutanoyl)dihydrolipoyllysine (R04097, EC 2.3.1.168). Catalysed by 2-oxoisovalerate dehydrogenase E2 component (dihydrolipoyl transacylase): 109483495.
- 2-Oxoglutarate + Thiamin diphosphate => 3-Carboxy-1-hydroxypropyl-ThPP. 2-Oxoglutarate + Thiamin diphosphate <=> 3-Carboxy-1-hydroxypropyl-ThPP + CO2 (R00621, EC 1.2.4.2). Catalysed by 2-oxoglutarate dehydrogenase E1 component: 109466663.
- 3-Carboxy-1-hydroxypropyl-ThPP + Enzyme N6-(lipoyl)lysine <=> [Dihydrolipoyllysine-residue succinyltransferase] S-succinyldihydrolipoyllysine + Thiamin diphosphate (R03316, EC 1.2.4.2). Catalysed by 2-oxoglutarate dehydrogenase E1 component: 109466663.
- Links Thiamin diphosphate + 3-Methyl-2-oxobutanoic acid and 2-Methyl-1-hydroxypropyl-ThPP. 3-Methyl-2-oxobutanoic acid + Thiamin diphosphate <=> 2-Methyl-1-hydroxypropyl-ThPP + CO2 (R07599, EC 1.2.4.4). Catalysed by 2-oxoisovalerate dehydrogenase E1 component subunit alpha: 109464127; 2-oxoisovalerate dehydrogenase E1 component subunit beta: 109470787.
- Links 2-Methyl-1-hydroxypropyl-ThPP + Enzyme N6-(lipoyl)lysine and Thiamin diphosphate + [Dihydrolipoyllysine-residue (2-methylpropanoyl)transferase] S-(2-methylpropanoyl)dihydrolipoyllysine. 2-Methyl-1-hydroxypropyl-ThPP + Enzyme N6-(lipoyl)lysine <=> [Dihydrolipoyllysine-residue (2-methylpropanoyl)transferase] S-(2-methylpropanoyl)dihydrolipoyllysine + Thiamin diphosphate (R07600, EC 1.2.4.4). Catalysed by 2-oxoisovalerate dehydrogenase E1 component subunit alpha: 109464127; 2-oxoisovalerate dehydrogenase E1 component subunit beta: 109470787.
- Links Thiamin diphosphate + 4-Methyl-2-oxopentanoate and 3-Methyl-1-hydroxybutyl-ThPP. 4-Methyl-2-oxopentanoate + Thiamin diphosphate <=> 3-Methyl-1-hydroxybutyl-ThPP + CO2 (R07601, EC 1.2.4.4). Catalysed by 2-oxoisovalerate dehydrogenase E1 component subunit alpha: 109464127; 2-oxoisovalerate dehydrogenase E1 component subunit beta: 109470787.
- Links 3-Methyl-1-hydroxybutyl-ThPP + Enzyme N6-(lipoyl)lysine and Thiamin diphosphate + [Dihydrolipoyllysine-residue (2-methylpropanoyl)transferase] S-(3-methylbutanoyl)dihydrolipoyllysine. 3-Methyl-1-hydroxybutyl-ThPP + Enzyme N6-(lipoyl)lysine <=> [Dihydrolipoyllysine-residue (2-methylpropanoyl)transferase] S-(3-methylbutanoyl)dihydrolipoyllysine + Thiamin diphosphate (R07602, EC 1.2.4.4). Catalysed by 2-oxoisovalerate dehydrogenase E1 component subunit alpha: 109464127; 2-oxoisovalerate dehydrogenase E1 component subunit beta: 109470787.
- Links Thiamin diphosphate + (S)-3-Methyl-2-oxopentanoic acid and 2-Methyl-1-hydroxybutyl-ThPP. (S)-3-Methyl-2-oxopentanoic acid + Thiamin diphosphate <=> 2-Methyl-1-hydroxybutyl-ThPP + CO2 (R07603, EC 1.2.4.4). Catalysed by 2-oxoisovalerate dehydrogenase E1 component subunit alpha: 109464127; 2-oxoisovalerate dehydrogenase E1 component subunit beta: 109470787.
- Links 2-Methyl-1-hydroxybutyl-ThPP + Enzyme N6-(lipoyl)lysine and Thiamin diphosphate + [Dihydrolipoyllysine-residue (2-methylpropanoyl)transferase] S-(2-methylbutanoyl)dihydrolipoyllysine. 2-Methyl-1-hydroxybutyl-ThPP + Enzyme N6-(lipoyl)lysine <=> [Dihydrolipoyllysine-residue (2-methylpropanoyl)transferase] S-(2-methylbutanoyl)dihydrolipoyllysine + Thiamin diphosphate (R07604, EC 1.2.4.4). Catalysed by 2-oxoisovalerate dehydrogenase E1 component subunit alpha: 109464127; 2-oxoisovalerate dehydrogenase E1 component subunit beta: 109470787.
- Thiamin diphosphate + 2-Oxoadipate => 4-Carboxy-1-hydroxybutyryl-ThPP. 2-Oxoadipate + Thiamin diphosphate <=> 4-Carboxy-1-hydroxybutyryl-ThPP + CO2 (R13166, EC 1.2.4.-). Catalysed by 2-oxoadipate dehydrogenase E1 component: 109472245.
- 4-Carboxy-1-hydroxybutyryl-ThPP + Enzyme N6-(lipoyl)lysine <=> [Dihydrolipoyllysine-residue succinyltransferase] S-glutaryldihydrolipoyllysine + Thiamin diphosphate (R13167, EC 1.2.4.-). Catalysed by 2-oxoadipate dehydrogenase E1 component: 109472245.
- [Dihydrolipoyllysine-residue succinyltransferase] S-glutaryldihydrolipoyllysine => Enzyme N6-(dihydrolipoyl)lysine + Glutaryl-CoA. Glutaryl-CoA + Enzyme N6-(dihydrolipoyl)lysine <=> CoA + [Dihydrolipoyllysine-residue succinyltransferase] S-glutaryldihydrolipoyllysine (R02571, EC 2.3.1.61). Catalysed by 2-oxoglutarate dehydrogenase E2 component (dihydrolipoamide succinyltransferase): 109472242.
- [Dihydrolipoyllysine-residue succinyltransferase] S-succinyldihydrolipoyllysine => Succinyl-CoA + Enzyme N6-(dihydrolipoyl)lysine. Succinyl-CoA + Enzyme N6-(dihydrolipoyl)lysine <=> CoA + [Dihydrolipoyllysine-residue succinyltransferase] S-succinyldihydrolipoyllysine (R02570, EC 2.3.1.61). Catalysed by 2-oxoglutarate dehydrogenase E2 component (dihydrolipoamide succinyltransferase): 109472242.
- Lipoyl-AMP => Enzyme N6-(lipoyl)lysine. Lipoyl-AMP + Lipoyl-carrier protein E2 <=> Enzyme N6-(lipoyl)lysine + AMP (R12450). Catalysed by lipoyltransferase 1: 109475615.

## Modules complete in this genome
- Glycine cleavage system (M00621)
- Pyruvate oxidation, pyruvate => acetyl-CoA (M00307)
- Lipoic acid biosynthesis, eukaryotes, octanoyl-ACP => dihydrolipoyl-H (M00882)
- Lipoic acid biosynthesis, animals and bacteria, octanoyl-ACP => dihydrolipoyl-H => dihydrolipoyl-E2 (M00883)
